A KEGG organism pathway
Organism: Candidatus Megaera endosymbiont of Mesostigma viride (Prokaryotes > Bacteria > Alphaproteobacteria > Megaera)
Derived from the reference map by orthology, which does not show that the pathway is active here.

Reactions
L-Aspartate => 4-Phospho-L-aspartate. ATP + L-Aspartate <=> ADP + 4-Phospho-L-aspartate (R00480, EC 2.7.2.4). Catalysed by aspartate kinase: LF888_01870.
4-Phospho-L-aspartate => L-Aspartate 4-semialdehyde. L-Aspartate 4-semialdehyde + Orthophosphate + NADP+ <=> 4-Phospho-L-aspartate + NADPH + H+ (R02291, EC 1.2.1.11). Catalysed by aspartate-semialdehyde dehydrogenase: asd (LF888_02425).
Glycine <=> L-Serine. 5,10-Methylenetetrahydrofolate + Glycine + H2O <=> Tetrahydrofolate + L-Serine (R00945, EC 2.1.2.1). Catalysed by glycine hydroxymethyltransferase: LF888_02460.
Dihydrolipoylprotein => Lipoylprotein. Dihydrolipoylprotein + NAD+ <=> Lipoylprotein + NADH + H+ (R03815, EC 1.8.1.4). Catalysed by dihydrolipoyl dehydrogenase: lpdA (LF888_01170), lpdA (LF888_02520).
L-Threonine <=> Glycine. L-Threonine <=> Glycine + Acetaldehyde (R00751, EC 4.1.2.48). Catalysed by threonine aldolase: LF888_00255, LF888_00260.
Glycine => 5-Aminolevulinate. Succinyl-CoA + Glycine <=> 5-Aminolevulinate + CoA + CO2 (R00830, EC 2.3.1.37). Catalysed by 5-aminolevulinate synthase: hemA (LF888_01840).
Glycine <=> L-Allothreonine. L-Allothreonine <=> Glycine + Acetaldehyde (R06171, EC 4.1.2.48). Catalysed by threonine aldolase: LF888_00255, LF888_00260.
L-Serine => Phosphatidylserine. CDP-diacylglycerol + L-Serine <=> CMP + Phosphatidylserine (R01800, EC 2.7.8.8). Catalysed by CDP-diacylglycerol---serine O-phosphatidyltransferase: LF888_01330.

Name of this pathway: Glycine, serine and threonine metabolism - Candidatus Megaera endosymbiont of Mesostigma viride
KEGG pathway menm00260
Class: Metabolism > Amino acid metabolism
